Organism: Neogobius melanostomus. Proteins placed by automatic annotation (unreviewed entries).

Member: phosphatidylinositol N-acetylglucosaminyltransferase (EC 2.4.1.198). Genes: ENSNMLG00000019136.1 (A0A8C6U4G1)
  a 1,2-diacyl-sn-glycero-3-phospho-(1D-myo-inositol) + UDP-N-acetyl-alpha-D-glucosamine = a 6-(N-acetyl-alpha-D-glucosaminyl)-1-(1,2-diacyl-sn-glycero-3-phospho)-1D-myo-inositol + UDP + H(+) [RHEA:14789]
Other members. Genes: ENSNMLG00000001229.1 (A0A8C6S4G6), ENSNMLG00000001702.1 (A0A8C6S7W6), ENSNMLG00000007967.1 (A0A8C6STY6), ENSNMLG00000008120.1 (A0A8C6SWN6), ENSNMLG00000014947.1 (A0A8C6TL96), ENSNMLG00000015016.1 (A0A8C6TLI6), ENSNMLG00000013973.1 (A0A8C6TPY3), ENSNMLG00000017745.1 (A0A8C6TVU7), ENSNMLG00000017261.1 (A0A8C6TZ53), ENSNMLG00000019889.1 (A0A8C6UAS1), ENSNMLG00000026481.1 (A0A8C6V2C7), ENSNMLG00000012056.1 (A0A8C6WMJ8), ENSNMLG00000024965.1 (A0A8C6WYD8)

Pathway: glycosylphosphatidylinositol-anchor biosynthesis (glycolipid biosynthesis) in Neogobius melanostomus.
